DTTP biosynthesis in Quadrisphaera setariae

Class: Pyrimidine metabolism. Proteins placed by automatic annotation (unreviewed entries).

Member: thymidylate synthase (EC 2.1.1.45). Genes: thyA (FMM08_13320, A0A5C8ZFC3)
  dUMP + (6R)-5,10-methylene-5,6,7,8-tetrahydrofolate = 7,8-dihydrofolate + dTMP [RHEA:12104]
